L-homocysteine biosynthesis in Pelosinus fermentans B4

Class: Amino-acid biosynthesis. Proteins placed by automatic annotation (unreviewed entries).

Sub-pathway: L-homocysteine from S-adenosyl-L-homocysteine
Step 1 of 1: adenosylhomocysteinase (EC 3.13.2.1). Genes: ahcY (FB4_3428, I9LCT7)
  S-adenosyl-L-homocysteine + H2O = L-homocysteine + adenosine [RHEA:21708]
